MapMan bin: Solute transport > channels > MIP family > Nodulin-26-like intrinsic protein (NIP)
Species: Calamus simplicifolius
Database: MapMan bin assignment (PLAZA 5.0)
Identifier: 24.3.1.1
Parent bin: Solute transport > channels > MIP family

Genes assigned to this bin (13):
CALSI_Maker00007414, CALSI_Maker00030249, CALSI_Maker00042245, CALSI_Maker00025666, CALSI_Maker00035051, CALSI_Maker00032484, CALSI_Maker00010695, CALSI_Maker00033534, CALSI_Maker00045947, CALSI_Maker00049581, CALSI_Maker00039702, CALSI_Maker00028598, CALSI_Maker00000992
